A KEGG organism pathway
Organism: Halopiger xanaduensis (Prokaryotes > Archaea > Methanobacteriota > Halopiger)
Derived from the reference map by orthology, which does not show that the pathway is active here.

Genes
Halxa_2115: UPF0095 protein [K02316; EC 2.7.7.101]
Halxa_0787: ribonuclease H [K03469; EC 3.1.26.4]
Halxa_2069: ribonuclease H [K03469; EC 3.1.26.4]
Halxa_3619: ribonuclease HII [K03470; EC 3.1.26.4]
Halxa_1596: DNA ligase [K01972; EC 6.5.1.2]
Halxa_2875: DNA polymerase
Halxa_1422: DNA-directed DNA polymerase [K02323; EC 2.7.7.7]
Halxa_1500: DNA polymerase II large subunit [K02322; EC 2.7.7.7]
Halxa_0220: MCM family protein [K10726; EC 5.6.2.3]
Halxa_1611: MCM family protein [K10726; EC 5.6.2.3]
Halxa_0760: DNA primase small subunit [K02683; EC 2.7.7.102]
Halxa_1539: DNA primase large subunit [K18882]
Halxa_1783: nucleic acid binding OB-fold tRNA/helicase-type [K07466]
Halxa_1543: DNA polymerase sliding clamp [K04802]
Halxa_1249: Replication factor

This pathway is DNA replication - Halopiger xanaduensis.
KEGG pathway hxa03030
Class: Genetic Information Processing > Replication and repair
